A KEGG organism pathway
Organism: Pseudochaenichthys georgianus (South Georgia icefish) (Eukaryotes > Animals > Fishes > other Teleostei)
Genes are placed on KEGG's reference pathway by orthology. The organism may not use every step.

[Genes]
  117446468: AMP deaminase [K01490; EC 3.5.4.6]
  ampd1 (117450111): AMP deaminase [K01490; EC 3.5.4.6]
  ampd2b (117450112): AMP deaminase [K01490; EC 3.5.4.6]
  117465965: AMP deaminase [K01490; EC 3.5.4.6]
  ampd3a (117467531): AMP deaminase [K01490; EC 3.5.4.6]
  atp1a3a (117454953): sodium/potassium-transporting ATPase subunit alpha-3a [K01539; EC 7.2.2.13]
  117458103: sodium/potassium-transporting ATPase subunit alpha-1 [K01539; EC 7.2.2.13]
  117458111: sodium/potassium-transporting ATPase subunit alpha-1 [K01539; EC 7.2.2.13]
  atp1a3b (117460822): sodium/potassium-transporting ATPase subunit alpha-3b [K01539; EC 7.2.2.13]
  atp1a2a (117462220): sodium/potassium-transporting ATPase subunit alpha-2 isoform X1 [K01539; EC 7.2.2.13]
  117444854: sodium/potassium-transporting ATPase subunit beta-3-like [K01540]
  atp1b1a (117445980): sodium/potassium-transporting ATPase subunit beta-233-like [K01540]
  atp1b4 (117454465): protein ATP1B4 [K01540]
  atp1b1b (117457786): sodium/potassium-transporting ATPase subunit beta-1b isoform X1 [K01540]
  atp1b2b (117458112): sodium/potassium-transporting ATPase subunit beta-2b [K01540]
  117462855: sodium/potassium-transporting ATPase subunit beta-3-like [K01540]
  eno1b (117446542): enolase 1b, (alpha) [K01689; EC 4.2.1.11]
  eno1a (117449630): enolase 1a, (alpha) isoform X1 [K01689; EC 4.2.1.11]
  eno2 (117455229): gamma-enolase [K01689; EC 4.2.1.11]
  117461563: gamma-enolase-like [K01689; EC 4.2.1.11]
  fmn2a (117459321): formin 2 [K02184]
  117464299: formin 2 [K02184]
  117439587: disheveled-associated activator of morphogenesis 1-like isoform X1 [K04512]
  daam2 (117467425): disheveled-associated activator of morphogenesis 2 isoform X1 [K04512]
  daam1a (117467943): disheveled-associated activator of morphogenesis 1 [K04512]
  comp (117445427): cartilage oligomeric matrix protein [K04659]
  thbs4a (117453065): LOW QUALITY PROTEIN: thrombospondin-4a [K04659]
  thbs2a (117459762): thrombospondin-2 isoform X1 [K04659]
  117465050: thrombospondin-2-like [K04659]
  dcn (117439012): decorin [K04660]
  lama2 (117439461): laminin subunit alpha-2 isoform X1 [K05637]
  actb1 (117447644): actin, cytoplasmic 1 [K05692]
  117451022: actin, cytoplasmic 1-like [K05692]
  117451156: actin, cytoplasmic 1-like [K05692]
  117451232: actin, cytoplasmic 1-like [K05692]
  117451766: actin, cytoplasmic 1 [K05692]
  117451768: actin, cytoplasmic 1-like [K05692]
  117451874: actin, cytoplasmic 3 [K05692]
  117459459: vinculin-like isoform X1 [K05700]
  117464649: vinculin isoform X1 [K05700]
  117466813: fibronectin-like isoform X1 [K05717]
  117460819: integrin beta-1-like [K05719]
  117461972: integrin beta-1-like isoform X1 [K05719]
  itgb1a (117465739): integrin beta-1a isoform X1 [K05719]
  myl1 (117466270): myosin light chain 1 [K05738]
  diaph2 (117454403): diaphanous 2 [K05741]
  tnnc1b (117449922): troponin C, slow skeletal and cardiac muscles [K05865]
  tnnc1a (117449938): troponin C, slow skeletal and cardiac muscles [K05865]
  sptan1 (117455915): spectrin alpha chain, non-erythrocytic 1 isoform X1 [K06114]
  117457411: spectrin beta, non-erythrocytic 1/4/5 [K06115]
  117458062: spectrin beta, non-erythrocytic 1/4/5 [K06115]
  sptbn1 (117459533): spectrin beta, non-erythrocytic 1/4/5 [K06115]
  sptbn5 (117467954): spectrin beta, non-erythrocytic 1/4/5 [K06115]
  117444715: LOW QUALITY PROTEIN: collagen alpha-1(I) chain-like [K06236]
  col1a2 (117455300): collagen alpha-2(I) chain [K06236]
  117455301: LOW QUALITY PROTEIN: collagen alpha-2(I) chain-like [K06236]
  col1a1b (117464657): collagen, type I, alpha 1b [K06236]
  117462733: collagen alpha-4(IV) chain-like isoform X1 [K06237]
  117462734: collagen alpha-5(IV) chain-like [K06237]
  col4a5 (117463697): LOW QUALITY PROTEIN: collagen alpha-5(IV) chain [K06237]
  col4a6 (117464071): collagen alpha-6(IV) chain isoform X1 [K06237]
  col4a2 (117466275): collagen alpha-2(IV) chain [K06237]
  col4a1 (117466276): collagen alpha-1(IV) chain [K06237]
  117440810: collagen alpha-6(VI) chain-like [K06238]
  117443611: LOW QUALITY PROTEIN: collagen alpha-6(VI) chain-like [K06238]
  col6a1 (117462177): collagen alpha-1(VI) chain [K06238]
  col6a2 (117462286): collagen alpha-2(VI) chain [K06238]
  117466458: collagen alpha-2(VI) chain-like isoform X1 [K06238]
  col6a3 (117466842): collagen alpha-3(VI) chain [K06238]
  agrn (117450117): agrin [K06254]
  dag1 (117449598): dystroglycan 1 [K06265]
  tln2a (117439991): talin-2a [K06271]
  tln2b (117448182): talin-2 isoform X1 [K06271]
  tln1 (117455988): LOW QUALITY PROTEIN: talin-1 [K06271]
  zyx (117443221): LOW QUALITY PROTEIN: zyxin-like [K06273]
  itga1 (117443127): LOW QUALITY PROTEIN: integrin alpha-1 [K06480]
  itga2.2 (117453186): integrin alpha-2 [K06481]
  itga3b (117464371): integrin alpha-3b [K06482]
  itga4 (117466703): integrin alpha-4 [K06483]
  itga5 (117449041): LOW QUALITY PROTEIN: integrin alpha-5 [K06484]
  117462873: integrin alpha-6-like isoform X1 [K06485]
  itga6a (117466424): integrin alpha-6 isoform X1 [K06485]
  itgb3a (117450945): integrin beta-3a [K06493]
  itgb3b (117464826): integrin beta-3b [K06493]
  itgb4 (117443692): LOW QUALITY PROTEIN: integrin beta-4 [K06525]
  117464632: integrin beta-4-like [K06525]
  itga7 (117446749): integrin alpha-7 isoform X1 [K06583]
  itga8 (117461447): integrin alpha-8 [K06584]
  itga9 (117459701): integrin alpha-9 [K06585]
  itga10 (117461320): integrin alpha-10 [K06586]
  117443084: LOW QUALITY PROTEIN: integrin alpha-11-like [K06587]
  itga11a (117465242): integrin alpha-11a [K06587]
  itgb5 (117466188): LOW QUALITY PROTEIN: integrin beta-5 [K06588]
  itgb6 (117463797): integrin beta-6 [K06589]
  itgb8 (117454704): integrin beta-8 [K06591]
  fbn1 (117464960): fibrillin 1 [K06825]
  117450120: nidogen-1-like [K06826]
  nid2a (117458226): nidogen-2 [K06826]
  nid1a (117459607): nidogen-1 [K06826]
  117445032: desmoglein-2-like [K07597]
  117445614: desmoglein-2-like [K07597]
  dsg2l (117462173): desmoglein-2 [K07597]
  dsc2l (117462392): desmocollin 2-like protein [K07601]
  117462427: vimentin-like [K07606]
  117462938: vimentin-like [K07606]
  desma (117466417): desmin [K07610]
  lmnb2 (117445395): lamin-B2 [K07611]
  lmnb1 (117456349): LOW QUALITY PROTEIN: lamin-B1 [K07611]
  bgnb (117449902): biglycan [K08118]
  col9a3 (117448989): collagen alpha-3(IX) chain isoform X1 [K08131]
  col9a1a (117453153): collagen, type IX, alpha 1a [K08131]
  col9a2 (117455408): collagen alpha-2(IX) chain [K08131]
  col9a1b (117459409): LOW QUALITY PROTEIN: collagen, type IX, alpha 1b [K08131]
  capn3b (117439943): calpain-3 [K08573; EC 3.4.22.54]
  capn3a (117467960): calpain-3 [K08573; EC 3.4.22.54]
  117440935: ankyrin-2-like [K09255]
  117463326: ankyrin-2 [K09255]
  csrp1b (117446755): cysteine and glycine-rich protein 1b [K09377]
  csrp1a (117450102): cysteine and glycine-rich protein 1a [K09377]
  csrp3 (117463748): cysteine and glycine-rich protein 3 isoform X1 [K09377]
  117451071: junction plakoglobin-like isoform X1 [K10056]
  jupa (117457810): junction plakoglobin a [K10056]
  117441865: myosin regulatory light chain 2, ventricular/cardiac muscle isoform-like isoform X1 [K10351]
  myl2a (117446801): myosin regulatory light chain 2, ventricular/cardiac muscle isoform [K10351]
  myh9a (117446915): myosin-9a [K10352]
  117446973: myosin-10 isoform X1 [K10352]
  117450981: myosin-9-like isoform X1 [K10352]
  117451119: myosin-11-like [K10352]
  myh11a (117454351): myosin-11a isoform X1 [K10352]
  117468060: actin, alpha skeletal muscle [K10354]
  117447168: F-actin-capping protein subunit alpha-1 [K10364]
  117448529: F-actin-capping protein subunit alpha-2 [K10364]
  capza1b (117449154): F-actin-capping protein subunit alpha-1b [K10364]
  capzb (117446825): F-actin-capping protein subunit beta isoform X1 [K10365]
  tmod1 (117439779): tropomodulin [K10370]
  tmod4 (117461292): tropomodulin [K10370]
  tmod2 (117465139): tropomodulin [K10370]
  117448009: troponin I, slow skeletal muscle-like [K10371]
  117439999: tropomyosin alpha-1 chain-like isoform X1 [K10373]
  tpm1 (117448635): tropomyosin alpha-1 chain isoform X1 [K10373]
  tpm2 (117455919): tropomyosin 2 [K10374]
  tpm4a (117445754): tropomyosin 4 [K10375]
  117462202: tropomyosin 4 [K10375]
  dspa (117462507): desmoplakin-A isoform X1 [K10381]
  pleca (117454695): plectin [K10388]
  117461602: plectin [K10388]
  trim54 (117440030): tripartite motif-containing protein 54 [K10653]
  117441520: tripartite motif-containing protein 55 [K10654]
  117441721: tripartite motif-containing protein 55 [K10654]
  trim101 (117449722): tripartite motif-containing protein 55 [K10654]
  trim63b (117466651): tripartite motif-containing protein 63 [K10655; EC 2.3.2.27]
  117449638: troponin C, skeletal muscle [K12042]
  tnnc2.2 (117449639): troponin C, skeletal muscle [K12042]
  117443332: troponin I, fast skeletal muscle-like [K12043]
  tnnt2e (117439024): troponin T, cardiac muscle [K12045]
  tnnt2b (117446275): troponin T, cardiac muscle [K12045]
  tnnt2d (117447718): troponin T, cardiac muscle [K12045]
  tnnt2a (117450087): troponin T, cardiac muscle [K12045]
  tnnt2c (117468265): troponin T, cardiac muscle [K12045]
  117442039: troponin T, fast skeletal muscle isoforms-like [K12046]
  117463353: troponin T, fast skeletal muscle isoforms-like isoform X1 [K12046]
  acta1b (117439580): actin alpha 1, skeletal muscle b [K12314]
  actc1a (117440315): actin, alpha cardiac muscle 1a [K12314]
  117440971: actin, alpha cardiac muscle-like [K12314]
  117467690: actin, alpha cardiac muscle-like [K12314]
  mybpc1 (117468441): myosin-binding protein C, slow-type [K12557]
  mybpc2a (117451211): myosin-binding protein C, fast-type [K12558]
  mybpc2b (117464714): myosin-binding protein C, fast-type [K12558]
  sgcd (117458348): delta-sarcoglycan [K12563]
  sgcg (117457830): gamma-sarcoglycan [K12564]
  sgca (117465198): alpha-sarcoglycan [K12565]
  sgcb (117445351): beta-sarcoglycan [K12566]
  117442195: LOW QUALITY PROTEIN: titin-like [K12567; EC 2.7.11.1]
  117442744: LOW QUALITY PROTEIN: titin-like [K12567; EC 2.7.11.1]
  mybpc3 (117466863): myosin-binding protein C, cardiac-type [K12568]
  117449104: emerin [K12569]
  117454925: lamin-A-like [K12641]
  117460242: lamin-A-like [K12641]
  lmnl3 (117462373): lamin L3 [K12641]
  pkp2 (117442731): plakophilin 2 [K12642]
  myl13 (117462380): myosin light chain 3 [K12749]
  cmlc1 (117455773): myosin light chain 4 [K12750]
  myl7 (117452733): myosin regulatory light chain 2, atrial isoform [K12754]
  myl9b (117446922): myosin regulatory light polypeptide 9b [K12755]
  mylpfa (117451346): myosin light chain, phosphorylatable, fast skeletal muscle a [K12758]
  mylpfb (117464956): myosin light chain, phosphorylatable, fast skeletal muscle b [K12758]
  elna (117457031): elastin [K14211]
  fhl1a (117453710): four and a half LIM domains protein 1a isoform X1 [K14365]
  117458498: four and a half LIM domains protein 1-like [K14365]
  117457090: four and a half LIM domains protein 2-like [K14380]
  fhl2a (117466181): four and a half LIM domains protein 2a [K14380]
  sdc2 (117455131): syndecan-2 [K16336]
  117460519: syndecan-2-like [K16336]
  117454887: syndecan 3 [K16337]
  117440154: syndecan 4 [K16338]
  sdc4 (117442274): syndecan 4 [K16338]
  thbs1b (117439911): thrombospondin-1 [K16857]
  117467640: thrombospondin-1-like isoform X1 [K16857]
  fbln2 (117447042): fibulin-2 [K17307]
  fbln1 (117448306): fibulin-1 isoform X1 [K17307]
  117449975: fibulin-2-like [K17307]
  117468298: fibulin-1-like isoform X1 [K17307]
  obscna (117445487): LOW QUALITY PROTEIN: obscurin [K17531; EC 2.7.11.1]
  117462927: LOW QUALITY PROTEIN: obscurin-like [K17531; EC 2.7.11.1]
  117440783: myosin heavy chain 6/7 [K17751]
  117466655: LOW QUALITY PROTEIN: nebulin-like [K18267]
  117440197: nesprin-1-like isoform X1 [K19326]
  sun1b (117450872): SUN domain-containing protein 1 [K19347]
  lbr (117440017): delta(14)-sterol reductase LBR isoform X1 [K19532; EC 1.3.1.70]
  117445899: collagen type V/XI/XXIV/XXVII, alpha [K19721]
  col5a3a (117451310): collagen type V/XI/XXIV/XXVII, alpha [K19721]
  col27a1b (117452446): collagen type V/XI/XXIV/XXVII, alpha [K19721]
  col5a3b (117452977): collagen type V/XI/XXIV/XXVII, alpha [K19721]
  col11a2 (117455480): collagen type V/XI/XXIV/XXVII, alpha [K19721]
  col5a1 (117456468): collagen type V/XI/XXIV/XXVII, alpha [K19721]
  si:ch211-196i2.1 (117456529): collagen type V/XI/XXIV/XXVII, alpha [K19721]
  col27a1a (117456678): collagen type V/XI/XXIV/XXVII, alpha [K19721]
  col5a2b (117460366): collagen type V/XI/XXIV/XXVII, alpha [K19721]
  117462539: collagen type V/XI/XXIV/XXVII, alpha [K19721]
  col11a1a (117465481): collagen type V/XI/XXIV/XXVII, alpha [K19721]
  117466882: collagen type V/XI/XXIV/XXVII, alpha [K19721]
  pdlim5a (117452413): PDZ and LIM domain protein 5a isoform X1 [K19867]
  pdlim7 (117453714): PDZ and LIM domain protein 7 isoform X1 [K19867]
  pdlim5b (117456065): PDZ and LIM domain protein 5b isoform X1 [K19867]
  117459990: LIM domain-binding protein 3-like isoform X1 [K19867]
  ldb3b (117464461): LIM domain-binding protein 3b isoform X1 [K19867]
  myot (117454060): palladin [K19875]
  tcap (117451184): LOW QUALITY PROTEIN: telethonin [K19879]
  zmp:0000000930 (117461194): telethonin [K19879]
  actn2b (117459681): alpha-actinin-2b [K21073]
  actn3b (117464041): alpha-actinin-3b [K21073]
  ankrd1a (117442987): ankyrin repeat domain-containing protein 1-like [K21433]
  ankrd2 (117459646): ankyrin repeat domain-containing protein 2 isoform X1 [K21434]
  syne3 (117467505): nesprin-3 [K21761]
  mypn (117459549): myopalladin [K22028]
  lmod2b (117439364): leiomodin [K22030]
  117447228: leiomodin [K22030]
  lmod2a (117448361): leiomodin [K22030]
  lmod3 (117449408): leiomodin [K22030]
  sspn (117447799): sarcospan [K22194]
  fbn3 (117445286): fibrillin 2/3 [K23342]
  pdlim3b (117448183): PDZ and LIM domain protein 3b [K23353]
  pdlim2 (117452867): PDZ and LIM domain protein 2 [K23353]
  pdlim4 (117458465): PDZ and LIM domain protein 4 [K23353]
  pdlim1 (117459857): PDZ and LIM domain protein 1 [K23353]
  sptbn2 (117458654): spectrin beta, non-erythrocytic 2 [K23932]
  fmnl3 (117449356): formic-like protein [K23957]
  fmnl1a (117451563): formic-like protein [K23957]
  fmnl1b (117464480): formic-like protein [K23957]
  fmnl2a (117467060): formic-like protein [K23957]
  inf2 (117467918): inverted formin-2 [K23958]
  snta1 (117446962): alpha-syntrophin [K24063]
  sntb1 (117461337): beta-syntrophin [K24064]
  synpo2a (117463454): synaptopodin-2 isoform X1 [K24066]
  117455646: four and a half LIM domains protein 3-like [K24414]
  fhl3a (117460997): four and a half LIM domains protein 3 [K24414]
  nrap (117464571): nebulin-related-anchoring protein isoform X1 [K24421]
  mybphb (117447288): myosin binding protein Hb isoform X1 [K24494]
  mybpha (117450072): myosin binding protein Ha isoform X1 [K24494]
  myom2b (117439219): myomesin-2 [K24495]
  myom2a (117450985): myomesin-2 isoform X1 [K24495]
  myom3 (117461482): myomesin-3 [K24495]
  myom1a (117462322): myomesin 1a (skelemin) isoform X1 [K24495]
  myom1b (117465647): myomesin-1 isoform X1 [K24495]
  dtna (117462187): dystrobrevin alpha [K26998]
  sgce (117454740): epsilon-sarcoglycan [K27061]
  117440777: zeta-sarcoglycan [K27062]
  xirp2a (117458377): xin actin-binding repeat-containing protein [K27381]
  xirp2b (117466303): xin actin-binding repeat-containing protein [K27381]
  ckmb (117457291): creatine kinase M-type [K27382; EC 2.7.3.2]
  ckma (117458254): creatine kinase M-type [K27382; EC 2.7.3.2]
  117447695: filamin-C [K27393]
  117446602: transmembrane protein 43 [K27488]

Name of this pathway: Cytoskeleton in muscle cells - Pseudochaenichthys georgianus (South Georgia icefish)
KEGG pathway pgeo04820
Class: Cellular Processes > Cell motility
